MapMan bin: Coenzyme metabolism > iron-sulfur cluster assembly machinery > cytosolic CIA system > assembly phase
Species: Physcomitrium patens
Database: MapMan bin assignment (PLAZA 5.0)
Identifier: 7.11.3.1
Parent bin: Coenzyme metabolism > iron-sulfur cluster assembly machinery > cytosolic CIA system
Child terms with annotated genes: Coenzyme metabolism > iron-sulfur cluster assembly machinery > cytosolic CIA system > assembly phase > electron donor complex (3); Coenzyme metabolism > iron-sulfur cluster assembly machinery > cytosolic CIA system > assembly phase > scaffold protein (NBP35) (1)

Coenzyme metabolism > iron-sulfur cluster assembly machinery > cytosolic CIA system > assembly phase > electron donor complex (3):
- LOC112290616 (anamorsin homolog 1)
- LOC112286959 (NADPH-dependent diflavin oxidoreductase 1)
- LOC112285893 (anamorsin homolog 2)

Coenzyme metabolism > iron-sulfur cluster assembly machinery > cytosolic CIA system > assembly phase > scaffold protein (NBP35) (1):
LOC112288741
